Transferases: transferring sulfur-containing groups (EC 2.8) in the metabolic network bigg_iSDY_1059 of Shigella dysenteriae serotype 1 (strain Sd197)

- Gamma-butyrobetainyl-CoA: carnitine CoA transferase (CRNBTCT): (R)-carnitine + 4-(trimethylamino)butanoyl-CoA <=> Gamma-butyrobetaine + (R)-carnitinyl-CoA [cytoplasm]. Genes: SDY_0060. EC 2.8.3.21
- Cyanide sulfurtransferase (periplasmic) (CYANSTpp): thiosulfate + hydrogen cyanide => thiocyanate + 2 H(+) + sulfite [periplasmic space]. Genes: SDY_1936. EC 2.8.1.1
- Cyanide sulfurtransferase (CYANST): thiosulfate + hydrogen cyanide => thiocyanate + 2 H(+) + sulfite [cytoplasm]. Genes: SDY_3650. EC 2.8.1.1
- 3-mercaptopyruvate sulfurtransferase (MCPST): 2-oxo-3-sulfanylpropanoate + hydrogen cyanide => thiocyanate + H(+) + pyruvate [cytoplasm]. Genes: SDY_2717. EC 2.8.1.2
- Crotonobetainyl-CoA: carnitine CoA transferase (CRNCBCT): (R)-carnitine + crotonobetainyl-CoA <=> Crotonobetaine + (R)-carnitinyl-CoA [cytoplasm]. Genes: SDY_0060. EC 2.8.3.21
- Formyl-CoA Transferase (FORCT): oxalate + formyl-CoA <=> formate + oxalyl-CoA [cytoplasm]. Genes: SDY_2572. EC 2.8.3.16
